# Rpl27al5
Organism: Rattus norvegicus (translated from human by orthology)
Evidence: text mining, prediction, high-throughput screens or automatic expansion of pathway diagrams; not curated as such by hand
Identifier: D3ZG03

Text-mined or predicted regulation:
Transcription factors without a cited paper, each regulates transcription of Rpl27al5: A0A8I5ZMQ8, E2f4, Egr1, Esr1, Ets1, Hnf4a [PAZAR, DoRothEA confidence D]; A0A8I6AE94, A6JMJ5, Elk1, Irf2, Smad5, Stat5b, Zhx2 [ReMap, DoRothEA confidence D]; A0A8I6ASJ8, A6HJD2, A6J8V5 [ENCODE-proximal]; Spi1 [ENCODE-proximal, HOCOMOCO, PAZAR, DoRothEA confidence C]